methylglyoxal degradation I

Organism: Yersinia pestis CO92
Source: YPES214092Cyc 21.5 (computationally predicted pathway/genome database)

Reaction steps:
1. methylglyoxal + glutathione => S-lactoyl-glutathione (EC 4.4.1.5; GLYOXI-RXN)
   enzyme: lactoylglutathione lyase, encoded by gloA (YPO2381)
2. S-lactoyl-glutathione + H2O => H+ + glutathione + (R)-lactate (EC 3.1.2.6; GLYOXII-RXN)
   enzyme: hydroxyacylglutathione hydrolase, encoded by gloB (YPO1079)
3. an electron-transfer quinone + (R)-lactate [in] => an electron-transfer quinol + pyruvate [in] (EC 1.1.5; DLACTDEHYDROGFAD-RXN)
   no enzyme is linked to this step in the database

Genes (2): gloA, gloB

Identifier: PWY-5386
Pathway class: Methylglyoxal Detoxification
Linked pathways: pyruvate -> pyruvate decarboxylation to acetyl CoA
Evidence: computational
